Pathway: Proteasome - Maniola jurtina (meadow brown)
KEGG pathway mju03050
Organism: Maniola jurtina (meadow brown) (Eukaryotes > Animals > Insects > Lepidoptera)
Derived from the reference map by orthology, which does not show that the pathway is active here.
Class: Genetic Information Processing > Folding, sorting and degradation

The proteasome is a protein-destroying apparatus involved in many essential cellular functions, such as regulation of cell cycle, cell differentiation, signal transduction pathways, antigen processing for appropriate immune responses, stress signaling, inflammatory responses, and apoptosis. It is capable of degrading a variety of cellular proteins in a rapid and timely fashion and most substrate proteins are modified by ubiquitin before their degradation by the proteasome. The proteasome is a large protein complex consisting of a proteolytic core called the 20S particle and ancillary factors that regulate its activity in various ways. The most common form is the 26S proteasome containing one 20S core particle and two 19S regulatory particles that enable the proteasome to degrade ubiquitinated proteins by an ATP-dependent mechanism. Another form is the immunoproteasome containing two 11S regulatory particles, PA28 alpha and PA28 beta, which are induced by interferon gamma under the conditions of intensified immune response. Other regulatory particles include PA28 gamma and PA200. Although PA28 gamma also belongs to a family of activators of the 20S proteasome, it is localized within the nucleus and forms a homoheptamer. PA28 gamma has been implicated in the regulation of cell cycle progression and apoptosis. PA200 has been identified as a large nuclear protein that stimulates proteasomal hydrolysis of peptides.

## Genes
  Rpn3 (123878420): probable 26S proteasome non-ATPase regulatory subunit 3 [K03033]
  123865660: 26S proteasome non-ATPase regulatory subunit 9 [K06693]
  Rpn5 (123871747): 26S proteasome non-ATPase regulatory subunit 12 [K03035]
  Rpn6 (123872800): 26S proteasome non-ATPase regulatory subunit 11 [K03036]
  Rpn7 (123867577): 26S proteasome non-ATPase regulatory subunit 6 [K03037]
  Rpn8 (123868236): 26S proteasome non-ATPase regulatory subunit 7 [K03038]
  Rpn9 (123870726): 26S proteasome non-ATPase regulatory subunit 13 [K03039]
  Rpn11 (123873650): 26S proteasome non-ATPase regulatory subunit 14 [K03030]
  Rpn12 (123873297): 26S proteasome non-ATPase regulatory subunit 8 [K03031]
  Rpn10 (123871591): 26S proteasome non-ATPase regulatory subunit 4 [K03029]
  Rpn1 (123872520): 26S proteasome non-ATPase regulatory subunit 2 [K03028]
  Rpn2 (123872941): 26S proteasome non-ATPase regulatory subunit 1 [K03032]
  Rpn13 (123876002): proteasomal ubiquitin receptor ADRM1 isoform X1 [K06691]
  Rpt1 (123874069): 26S proteasome regulatory subunit 7 [K03061]
  Rpt2 (123874797): 26S proteasome regulatory subunit 4 [K03062]
  Rpt6 (123865328): 26S proteasome regulatory subunit 8 [K03066]
  Rpt4 (123877534): 26S proteasome regulatory subunit 10B [K03064]
  Rpt5 (123874860): 26S proteasome regulatory subunit 6A-B [K03065]
  Rpt3 (123873019): 26S proteasome regulatory subunit 6B [K03063]
  REG (123872356): proteasome activator complex subunit 3 isoform X1 [K06698]
  123875005: proteasome activator complex subunit 4B-like isoform X1 [K06699]
  123868366: proteasome subunit alpha type-6-like [K02730; EC 3.4.25.1]
  Prosalpha2 (123878766): proteasome subunit alpha type-2 [K02726; EC 3.4.25.1]
  Prosalpha3 (123876021): proteasome subunit alpha type-4 isoform X1 [K02728; EC 3.4.25.1]
  Prosalpha4 (123868965): proteasome subunit alpha type-7-1 [K02731; EC 3.4.25.1]
  Prosalpha5 (123865370): proteasome subunit alpha type-5 [K02729; EC 3.4.25.1]
  Prosalpha6 (123876190): proteasome subunit alpha type-1 [K02725; EC 3.4.25.1]
  Prosalpha7 (123873354): proteasome subunit alpha type-3 [K02727; EC 3.4.25.1]
  Prosbeta1 (123864673): proteasome subunit beta type-6 [K02738; EC 3.4.25.1]
  Prosbeta2 (123864122): proteasome subunit beta type-7 [K02739; EC 3.4.25.1]
  Prosbeta3 (123874494): proteasome subunit beta type-3 [K02735; EC 3.4.25.1]
  Prosbeta4 (123873287): proteasome subunit beta type-2 [K02734; EC 3.4.25.1]
  123874794: proteasome subunit beta type-2-like isoform X1 [K02734; EC 3.4.25.1]
  Prosbeta5 (123865255): proteasome subunit beta type-5 [K02737; EC 3.4.25.1]
  Prosbeta6 (123875794): proteasome subunit beta type-1 [K02732; EC 3.4.25.1]
  Prosbeta7 (123879045): proteasome subunit beta type-4 isoform X1 [K02736; EC 3.4.25.1]
  PI31 (123874411): proteasome inhibitor PI31 subunit [K06700]
  Pomp (123866094): proteasome maturation protein [K11599]
